One subsystem of 1914243.6 (emmamglass/ProbioticsAndWomensHealth), a genome-scale metabolic model of Citrobacter europaeus: 10 reactions and 31 genes.
The model file names no subsystems; reactions are grouped by the subsystem or pathway that their identifiers have in BiGG, VMH, KEGG or MetaCyc, so a group may be only a fragment of its pathway.
Identifiers like ipo:Ilyop_2771 are KEGG genes, often of other species, which seem to stand in for this genome's matching genes.

reaction | equation | compartment | EC | gene rule | PMID
thiosulfate:cyanide sulfurtranserase | HCN + H2S2O3 <-> Thiocyanate + H+ + Sulfite | cytosol | 2.8.1.1 | ipo:Ilyop_2771 or cpot:FOB25_12920 or afri:E3E15_07200 or cbra:A6J81_23750 | -
Sulfite oxidase | H2O + O2 + Sulfite -> Sulfate + H2O2 + H+ | cytosol | 1.8.3.1 | bced:DM42_6469 | -
Sulfite:ferricytochrome-c oxidoreductase | H2O + Sulfite + 2 Cytochrome c3+ <-> Sulfate + 3 H+ + 2 Cytochrome c2+ | cytosol | 1.8.2.1 | brad:BF49_2789 | -
Phosphoadenylyl-Sulfate Reductase (Thioredoxin) | 3-phosphoadenylylsulfate + trdrd <-> Adenosine 3-5-bisphosphate + H+ + Sulfite + trdox | cytosol | 1.8.4.8 | cbra:A6J81_22215 or xce:Xcel_3393 | -
alkanesulfonate, reduced-FMN:oxygen oxidoreductase | Alkanesulfonate + O2 + FMNH2 <-> H2O + FMN + Sulfite + RCHO | cytosol | 1.14.14.5 | cbra:A6J81_08090 or cbra:A6J81_08080 or bbt:BBta_4737 or pam:PANA_1376 | -
Sulfite Reductase (Ferredoxin) | 6 H+ + Sulfite + 6 Reducedferredoxin <-> 3 H2O + H2S + 6 Oxidizedferredoxin | cytosol | 1.8.7.1 | ppn:Palpr_1617 | -
dimethyl sulfide:menaquinone oxidoreductase | Methyl sulfide + H2O + mql7 <-> DMSO + Menaquinol | cytosol | 1.8.5.3 | cur:cu0825 or cbra:A6J81_08315 or lri:NCTC12151_02829 or hpar:AL518_17465 or cur:cu0826 or cbra:A6J81_03905 or cbra:A6J81_08320 or baci:B1NLA3E_19170 or clap:NCTC11466_03046 or sera:Ser39006_015805 or dvm:DvMF_1612 or baci:B1NLA3E_19165 or cspf:CSF_1761 or leh:C3F35_01700 or cbra:A6J81_08310 | -
3'-Phospho-5'-Adenylyl Sulfate 3'-Phosphohydrolase | H2O + 3-phosphoadenylylsulfate -> Phosphate + APS | cytosol | 3.1.3.7 | gau:GAU_2449 or cbra:A6J81_14425 | -
thiosulfate:6-decylubiquinone oxidoreductase | Decylubiquinone + 2 H2S2O3 <-> Decylubiquinol + Tetrathionate | cytosol | 1.8.5.2 | clg:Calag_1231 | -
L-Homocysteine Hydrogen-Sulfide-Lyase (Deaminating; 2-Oxobutanoate-Forming) | H2O + Homocysteine -> NH3 + H+ + 2-Oxobutyrate + H2S | cytosol | 4.4.1.2 | - | -

Subsystem: Sulfur metabolism